5-phospho-alpha-D-ribose 1-diphosphate biosynthesis in Corynebacterium resistens DSM 45100

Class: Metabolic intermediate biosynthesis. Proteins placed by automatic annotation (unreviewed entries).

Sub-pathway: 5-phospho-alpha-D-ribose 1-diphosphate from D-ribose 5-phosphate (route I)
Step 1 of 1: ribose-phosphate diphosphokinase (EC 2.7.6.1). Genes: prsA (CRES_1629, F8E0J2)
  D-ribose 5-phosphate + ATP = 5-phospho-alpha-D-ribose 1-diphosphate + AMP + H(+) [RHEA:15609]
